# Carbon fixation in photosynthetic organisms - Acuticoccus sp. I52.16.1
KEGG pathway acut00710
Organism: Acuticoccus sp. I52.16.1 (Prokaryotes > Bacteria > Alphaproteobacteria > Acuticoccus)
Derived from the reference map by orthology, which does not show that the pathway is active here.
Class: Metabolism > Energy metabolism

## CAM (Crassulacean acid metabolism), dark (module M00168, complete in this genome)
(1) Phosphoenolpyruvate + CO2 => Oxaloacetate. Orthophosphate + Oxaloacetate <=> H2O + Phosphoenolpyruvate + CO2 (R00345, EC 4.1.1.31). Catalysed by phosphoenolpyruvate carboxylase: ppc (MRB58_15550).
(2) Oxaloacetate => (S)-Malate. (S)-Malate + NAD+ <=> Oxaloacetate + NADH + H+ (R00342, EC 1.1.1.37). Catalysed by malate dehydrogenase: mdh (MRB58_16460).

## CAM (Crassulacean acid metabolism), light (module M00169, complete in this genome)
(1) (S)-Malate <=> Pyruvate + CO2. (S)-Malate + NADP+ <=> Pyruvate + CO2 + NADPH + H+ (R00216, EC 1.1.1.40). Catalysed by malate dehydrogenase (oxaloacetate-decarboxylating)(NADP+): MRB58_17335, MRB58_21855.
(2) Pyruvate => Phosphoenolpyruvate. ATP + Pyruvate + Orthophosphate <=> AMP + Phosphoenolpyruvate + Diphosphate (R00206, EC 2.7.9.1). Catalysed by pyruvate, orthophosphate dikinase: ppdK (MRB58_05770).

## Reductive pentose phosphate cycle (Calvin cycle) (module M00165, partly present)
(1) CO2 + D-Ribulose 1,5-bisphosphate => 3-Phospho-D-glycerate. Reaction R00024. No gene is listed for this step.
(2) 3-Phospho-D-glycerate => 3-Phospho-D-glyceroyl phosphate. ATP + 3-Phospho-D-glycerate <=> ADP + 3-Phospho-D-glyceroyl phosphate (R01512, EC 2.7.2.3). Catalysed by phosphoglycerate kinase: MRB58_18130.
(3) 3-Phospho-D-glyceroyl phosphate => D-Glyceraldehyde 3-phosphate. D-Glyceraldehyde 3-phosphate + Orthophosphate + NAD+ <=> 3-Phospho-D-glyceroyl phosphate + NADH + H+ (R01061, EC 1.2.1.12). Catalysed by glyceraldehyde 3-phosphate dehydrogenase (phosphorylating): gap (MRB58_18095).
(4) D-Glyceraldehyde 3-phosphate <=> Glycerone phosphate (R01015, EC 5.3.1.1). Catalysed by triosephosphate isomerase (TIM): tpiA (MRB58_15525).
(5) D-Glyceraldehyde 3-phosphate + Glycerone phosphate => D-Fructose 1,6-bisphosphate. D-Fructose 1,6-bisphosphate <=> Glycerone phosphate + D-Glyceraldehyde 3-phosphate (R01068, EC 4.1.2.13). Catalysed by fructose-bisphosphate aldolase, class I: MRB58_18135.
(6) D-Fructose 1,6-bisphosphate => D-Fructose 6-phosphate. D-Fructose 1,6-bisphosphate + H2O <=> D-Fructose 6-phosphate + Orthophosphate (R00762, EC 3.1.3.11). Catalysed by fructose-1,6-bisphosphatase II / sedoheptulose-1,7-bisphosphatase: glpX (MRB58_14420).
(7) D-Fructose 6-phosphate + D-Glyceraldehyde 3-phosphate <=> D-Erythrose 4-phosphate + D-Xylulose 5-phosphate (R01067, EC 2.2.1.1). Catalysed by transketolase: tkt (MRB58_12005), MRB58_12040, MRB58_12045, tkt (MRB58_18020).
(8) D-Erythrose 4-phosphate + Glycerone phosphate => Sedoheptulose 1,7-bisphosphate. Sedoheptulose 1,7-bisphosphate <=> Glycerone phosphate + D-Erythrose 4-phosphate (R01829, EC 4.1.2.13). Catalysed by fructose-bisphosphate aldolase, class I: MRB58_18135.
(9) From the product of step 7: D-Erythrose 4-phosphate + D-Fructose 6-phosphate => Sedoheptulose 7-phosphate + D-Glyceraldehyde 3-phosphate. Sedoheptulose 7-phosphate + D-Glyceraldehyde 3-phosphate <=> D-Erythrose 4-phosphate + D-Fructose 6-phosphate (R08575, EC 2.2.1.2). Catalysed by transaldolase: fsa (MRB58_13440).
(10) From the product of step 8: Sedoheptulose 1,7-bisphosphate => Sedoheptulose 7-phosphate. Sedoheptulose 1,7-bisphosphate + H2O <=> Sedoheptulose 7-phosphate + Orthophosphate (R01845, EC 3.1.3.11, 3.1.3.37). Catalysed by fructose-1,6-bisphosphatase II / sedoheptulose-1,7-bisphosphatase: glpX.
(11) Sedoheptulose 7-phosphate + D-Glyceraldehyde 3-phosphate <=> D-Ribose 5-phosphate + D-Xylulose 5-phosphate (R01641, EC 2.2.1.1). Catalysed by transketolase: tkt, MRB58_12040, MRB58_12045.
(12) D-Ribose 5-phosphate <=> D-Ribulose 5-phosphate (R01056, EC 5.3.1.6). Catalysed by ribose 5-phosphate isomerase A: rpiA (MRB58_00100).
(13) From the product of step 11: D-Xylulose 5-phosphate => D-Ribulose 5-phosphate. D-Ribulose 5-phosphate <=> D-Xylulose 5-phosphate (R01529, EC 5.1.3.1). Catalysed by ribulose-phosphate 3-epimerase: rpe (MRB58_20740).
(14) D-Ribulose 5-phosphate => D-Ribulose 1,5-bisphosphate. Reaction R01523. No gene is listed for this step.

## Modules complete in this genome
* CAM (Crassulacean acid metabolism), dark (M00168)
* CAM (Crassulacean acid metabolism), light (M00169)
